MapMan bin: RNA processing > pre-mRNA splicing > U12-type-intron-specific minor spliceosome > U11/U12 small nuclear ribonucleoprotein particle (snRNP) > protein factor (U11/U12-25K)
Species: Vanilla planifolia
Database: MapMan bin assignment (PLAZA 5.0)
Identifier: 16.2.4.2.2
Parent bin: RNA processing > pre-mRNA splicing > U12-type-intron-specific minor spliceosome > U11/U12 small nuclear ribonucleoprotein particle (snRNP)

Genes assigned to this bin (1):
- HPP92_015011
